# Starch and sucrose metabolism - Anas platyrhynchos (mallard)
KEGG pathway apla00500
Organism: Anas platyrhynchos (mallard) (Eukaryotes > Animals > Birds > Anseriformes)
Projected from a reference pathway through KEGG orthologs, so not all of it need apply to this organism.
Class: Metabolism > Carbohydrate metabolism

Glycogen biosynthesis, glucose-1P => glycogen/starch (module M00854, complete in this genome)
Step 1: D-Glucose 1-phosphate => UDP-glucose. UTP + D-Glucose 1-phosphate <=> Diphosphate + UDP-glucose (R00289, EC 2.7.7.9). Catalysed by UTP--glucose-1-phosphate uridylyltransferase: UGP2 (101794672).
Step 2: UDP-glucose => Amylose. UDP-glucose + Amylose <=> UDP + Amylose (R00292, EC 2.4.1.11). Catalysed by glycogen synthase: GYS2 (101795011); glycogenin: GYG1 (101789597), GYG2 (101797402).
Step 3: From the substrate of step 1: D-Glucose 1-phosphate => ADP-glucose. Reaction R00948. No gene is listed for this step.
Step 4: ADP-glucose => Amylose. Reaction R02421. No gene is listed for this step.
Step 5: Amylose <=> Starch (R02110, EC 2.4.1.18). Catalysed by 1,4-alpha-glucan branching enzyme: GBE1 (101801800).

Glycogen degradation, glycogen => glucose-6P (module M00855, complete in this genome)
Step 1: Starch => D-Glucose 1-phosphate. Starch + Orthophosphate <=> Amylose + D-Glucose 1-phosphate (R02111, EC 2.4.1.1). Catalysed by glycogen phosphorylase: PYGL (101800491), PYGB (101804390); glycogen debranching enzyme: AGL (101794374).
Step 2: D-Glucose 1-phosphate <=> D-Glucose 6-phosphate (R08639, EC 5.4.2.2). Catalysed by phosphoglucomutase: PGM1 (101790428).

Further reactions
  D-Glucose => D-Glucose 6-phosphate. ATP + D-Glucose <=> ADP + D-Glucose 6-phosphate (R00299, EC 2.7.1.1, 2.7.1.2). Catalysed by hexokinase: 101794107, 101794283, HK3 (101805035), HK2 (119713467); glucokinase: GCK (119715227).
  D-Glucose 6-phosphate => D-Glucose. D-Glucose 6-phosphate + H2O <=> D-Glucose + Orthophosphate (R00303, EC 3.1.3.9). Catalysed by glucose-6-phosphatase: G6PC1 (101791867), G6PC2 (101796993).
  D-Glucose 6-phosphate <=> D-Fructose 6-phosphate (R00771, EC 5.3.1.9). Catalysed by glucose-6-phosphate isomerase: GPI (101797601).
  D-Glucose 1-phosphate => alpha-D-Glucose 1,6-bisphosphate. 3-Phospho-D-glyceroyl phosphate + D-Glucose 1-phosphate <=> 3-Phospho-D-glycerate + alpha-D-Glucose 1,6-bisphosphate (R01660, EC 2.7.1.106). Catalysed by glucose-1,6-bisphosphate synthase: PGM2L1 (101798581).
  Cellobiose => D-Glucose. Cellobiose + H2O <=> 2 D-Glucose (R00306, EC 3.2.1.21). Catalysed by beta-glucosidase: 101792137.
  Cellodextrin => Cellobiose + D-Glucose. Cellodextrin + (n-2) H2O <=> (n-2) D-Glucose + Cellobiose (R02887, EC 3.2.1.21). Catalysed by beta-glucosidase: 101792137.
  Starch => D-Glucose. Starch + H2O <=> D-Glucose + Starch (R01790, EC 3.2.1.3). Catalysed by maltase-glucoamylase: SI (101798588), 119715237.
  Starch <=> Dextrin + Maltose (R02112, EC 3.2.1.1). Catalysed by alpha-amylase: 101798644, 101794647, 113844272.
  Maltose => D-Glucose. Maltose + H2O <=> 2 D-Glucose (R00028, EC 3.2.1.20). Catalysed by alpha-glucosidase: 101802279; maltase-glucoamylase: SI, 119715237; lysosomal alpha-glucosidase: 113845291, GAA (119713205); neutral alpha-glucosidase C: GANC (101794253).
  Dextrin => D-Glucose. Dextrin + H2O <=> D-Glucose + Dextrin (R01791, EC 3.2.1.3). Catalysed by maltase-glucoamylase: SI, 119715237.
  Maltodextrin => Maltose. Maltodextrin + H2O <=> Maltose (R11262, EC 3.2.1.1). Catalysed by alpha-amylase: 101798644, 101794647, 113844272.
  UDP-glucose => D-Glucose 1-phosphate. UDP-glucose + H2O <=> UMP + D-Glucose 1-phosphate (R00287, EC 3.6.1.9). Catalysed by ectonucleotide pyrophosphatase/phosphodiesterase family member 1/3: ENPP3 (101800542), ENPP1 (101800212).
  Sucrose => D-Glucose + D-Fructose. Sucrose + H2O <=> D-Fructose + D-Glucose (R00801, EC 3.2.1.20). Catalysed by alpha-glucosidase: 101802279; maltase-glucoamylase: SI, 119715237; lysosomal alpha-glucosidase: 113845291, GAA; neutral alpha-glucosidase C: GANC.
  D-Fructose => D-Fructose 6-phosphate. ATP + D-Fructose <=> ADP + D-Fructose 6-phosphate (R00760, EC 2.7.1.1). Catalysed by hexokinase: 101794107, 101794283, HK3, HK2.
  beta-D-Glucoside => D-Glucose. beta-D-Glucoside + H2O <=> D-Glucose + ROH (R03527, EC 3.2.1.21). Catalysed by beta-glucosidase: 101792137.

Other genes on the map
  PGM2 (101791560): phosphoglucomutase-2 [K15779; EC 5.4.2.2, 5.4.2.7]

Modules complete in this genome
  Glycogen degradation, glycogen => glucose-6P (M00855)
  Glycogen biosynthesis, glucose-1P => glycogen/starch (M00854)
